# Cell cycle > mitosis and meiosis > sister chromatid separation > cohesin dissociation

Organism: Ostreococcus lucimarinus
Source: MapMan bin assignment (Mercator4 X4, Ensembl Plants 39)

Cell cycle > mitosis and meiosis > sister chromatid separation > cohesin dissociation > ESP1 separase (1):
- Cut1 (Separase, putative)

Identifier: 13.3.5.4
Parent bin: Cell cycle > mitosis and meiosis > sister chromatid separation
Child terms with annotated genes: Cell cycle > mitosis and meiosis > sister chromatid separation > cohesin dissociation > ESP1 separase (1)
